Pathway: Pantothenate and CoA biosynthesis - Janthinobacterium rivuli
KEGG pathway jri00770
Organism: Janthinobacterium rivuli (Prokaryotes > Bacteria > Betaproteobacteria > Janthinobacterium)
The steps and any description are KEGG's general ones. This genome's genes are matched to them by orthology.
Class: Metabolism > Metabolism of cofactors and vitamins

## Coenzyme A biosynthesis, pantothenate => CoA (module M00120, complete in this genome)
Step 1: Pantothenate => D-4'-Phosphopantothenate. ATP + Pantothenate <=> ADP + D-4'-Phosphopantothenate (R03018, EC 2.7.1.33). Catalysed by type III pantothenate kinase: P9875_04795.
Step 2: D-4'-Phosphopantothenate => (R)-4'-Phosphopantothenoyl-L-cysteine. CTP + D-4'-Phosphopantothenate + L-Cysteine <=> CMP + Diphosphate + (R)-4'-Phosphopantothenoyl-L-cysteine (R04231, EC 6.3.2.5). Catalysed by phosphopantothenoylcysteine decarboxylase / phosphopantothenate---cysteine ligase: coaBC (P9875_24170).
Step 3: (R)-4'-Phosphopantothenoyl-L-cysteine => Pantetheine 4'-phosphate. (R)-4'-Phosphopantothenoyl-L-cysteine <=> Pantetheine 4'-phosphate + CO2 (R03269, EC 4.1.1.36). Catalysed by phosphopantothenoylcysteine decarboxylase / phosphopantothenate---cysteine ligase: coaBC.
Step 4: Pantetheine 4'-phosphate <=> Dephospho-CoA. ATP + Pantetheine 4'-phosphate <=> Diphosphate + Dephospho-CoA (R03035, EC 2.7.7.3). Catalysed by pantetheine-phosphate adenylyltransferase: coaD (P9875_01495).
Step 5: Dephospho-CoA => CoA. ATP + Dephospho-CoA <=> ADP + CoA (R00130, EC 2.7.1.24). Catalysed by dephospho-CoA kinase: coaE (P9875_05870).

## Pyrimidine degradation, uracil => beta-alanine, thymine => 3-aminoisobutanoate (module M00046, complete in this genome)
Step 1: Uracil <=> 5,6-Dihydrouracil. 5,6-Dihydrouracil + NAD+ <=> Uracil + NADH + H+ (R00977, EC 1.3.1.1). Catalysed by dihydropyrimidine dehydrogenase (NAD+) subunit PreT: P9875_06245; dihydropyrimidine dehydrogenase (NAD+) subunit PreA: preA (P9875_06250).
Step 2: 5,6-Dihydrouracil => 3-Ureidopropionate. 5,6-Dihydrouracil + H2O <=> 3-Ureidopropionate (R02269, EC 3.5.2.2). Catalysed by dihydropyrimidinase: hydA (P9875_06260).
Step 3: 3-Ureidopropionate => beta-Alanine. 3-Ureidopropionate + H2O <=> beta-Alanine + CO2 + Ammonia (R00905, EC 3.5.1.6). Catalysed by beta-ureidopropionase / N-carbamoyl-L-amino-acid hydrolase: P9875_06265, P9875_06270.
Step 4: New starting compound: Thymine => (R)-5,6-Dihydrothymine. (R)-5,6-Dihydrothymine + NAD+ <=> Thymine + NADH + H+ (R11026, EC 1.3.1.1). Catalysed by dihydropyrimidine dehydrogenase (NAD+) subunit PreT: P9875_06245; dihydropyrimidine dehydrogenase (NAD+) subunit PreA: preA.
Step 5: (R)-5,6-Dihydrothymine => (R)-3-Ureidoisobutyrate. (R)-5,6-Dihydrothymine + H2O <=> (R)-3-Ureidoisobutyrate (R03055, EC 3.5.2.2). Catalysed by dihydropyrimidinase: hydA.
Step 6: (R)-3-Ureidoisobutyrate => (R)-3-Amino-2-methylpropanoate. (R)-3-Ureidoisobutyrate + H2O <=> (R)-3-Amino-2-methylpropanoate + CO2 + Ammonia (R04666, EC 3.5.1.6). Catalysed by beta-ureidopropionase / N-carbamoyl-L-amino-acid hydrolase: P9875_06265, P9875_06270.

## Pantothenate biosynthesis, valine/L-aspartate => pantothenate (module M00119, partly present)
Step 1: L-Valine <=> 3-Methyl-2-oxobutanoic acid. L-Valine + 2-Oxoglutarate <=> 3-Methyl-2-oxobutanoic acid + L-Glutamate (R01214, EC 2.6.1.42). Catalysed by branched-chain amino acid aminotransferase: P9875_12955.
Step 2: 3-Methyl-2-oxobutanoic acid => 2-Dehydropantoate. 5,10-Methylenetetrahydrofolate + 3-Methyl-2-oxobutanoic acid + H2O <=> Tetrahydrofolate + 2-Dehydropantoate (R01226, EC 2.1.2.11). Catalysed by 3-methyl-2-oxobutanoate hydroxymethyltransferase: panB (P9875_27440).
Step 3: 2-Dehydropantoate <=> (R)-Pantoate. Reaction R02472. No gene is listed for this step.
Step 4: New starting compound: L-Aspartate => beta-Alanine. L-Aspartate <=> beta-Alanine + CO2 (R00489, EC 4.1.1.11). Catalysed by aspartate 1-decarboxylase: P9875_13745.
Step 5: (R)-Pantoate + beta-Alanine => Pantothenate. ATP + (R)-Pantoate + beta-Alanine <=> AMP + Diphosphate + Pantothenate (R02473, EC 6.3.2.1). Catalysed by pantoate--beta-alanine ligase: panC (P9875_11145).

## Further reactions
- 3-Aminopropanal => beta-Alanine. 3-Aminopropanal + NAD+ + H2O <=> beta-Alanine + NADH + H+ (R00904, EC 1.2.1.3). Catalysed by aldehyde dehydrogenase (NAD+): P9875_06185.
- CoA + Apo-[acyl-carrier protein] => Acyl-carrier protein + Adenosine 3',5'-bisphosphate. CoA + Apo-[acyl-carrier protein] <=> Adenosine 3',5'-bisphosphate + Acyl-carrier protein (R01625, EC 2.7.8.7, 2.7.8.-). Catalysed by holo-[acyl-carrier protein] synthase: acpS (P9875_20425); 4'-phosphopantetheinyl transferase: P9875_12015.
- Pyruvate => (S)-2-Acetolactate. (S)-2-Acetolactate + CO2 <=> 2 Pyruvate (R00226, EC 2.2.1.6). Catalysed by acetolactate synthase I/II/III large subunit: ilvB (P9875_04260), P9875_05675, P9875_21505; acetolactate synthase I/III small subunit: ilvN (P9875_21500).
- (S)-2-Acetolactate => (R)-2,3-Dihydroxy-3-methylbutanoate. (R)-2,3-Dihydroxy-3-methylbutanoate + NADP+ <=> (S)-2-Acetolactate + NADPH + H+ (R04439, EC 1.1.1.86). Catalysed by ketol-acid reductoisomerase: ilvC (P9875_21495).
- (R)-2,3-Dihydroxy-3-methylbutanoate => 3-Methyl-2-oxobutanoic acid. (R)-2,3-Dihydroxy-3-methylbutanoate <=> 3-Methyl-2-oxobutanoic acid + H2O (R04441, EC 4.2.1.9). Catalysed by dihydroxy-acid dehydratase: ilvD (P9875_24610).
- Pantetheine => Pantetheine 4'-phosphate. ATP + Pantetheine <=> ADP + Pantetheine 4'-phosphate (R02971, EC 2.7.1.33). Catalysed by type III pantothenate kinase: P9875_04795.
- N-((R)-Pantothenoyl)-L-cysteine => (R)-4'-Phosphopantothenoyl-L-cysteine. ATP + N-((R)-Pantothenoyl)-L-cysteine <=> ADP + (R)-4'-Phosphopantothenoyl-L-cysteine (R04391, EC 2.7.1.33). Catalysed by type III pantothenate kinase: P9875_04795.

## Modules complete in this genome
- Valine/isoleucine biosynthesis, pyruvate => valine / 2-oxobutanoate => isoleucine (M00019)
- Pyrimidine degradation, uracil => beta-alanine, thymine => 3-aminoisobutanoate (M00046)
- Coenzyme A biosynthesis, pantothenate => CoA (M00120)
